Organism: Zostera marina
Source: MapMan bin assignment (PLAZA 5.0)

Genes assigned to this bin (1):
- Zosma05g08110

MapMan bin: Cell wall organisation > cell wall proteins > hydroxyproline-rich glycoprotein activities > extensin activities > extensin glycosylation > extensin serine O-alpha-galactosyltransferase
Identifier: 21.4.1.3.3.1
Parent bin: Cell wall organisation > cell wall proteins > hydroxyproline-rich glycoprotein activities > extensin activities > extensin glycosylation
